Protein export - Georgenia wutianyii
KEGG pathway gez03060
Organism: Georgenia wutianyii (Prokaryotes > Bacteria > Actinomycetota > Georgenia)
Genes are placed on KEGG's reference pathway by orthology. The organism may not use every step.
Only part of this genome's gene assignments is listed here.
Class: Genetic Information Processing > Folding, sorting and degradation

The protein export is the active transport of proteins from the cytoplasm to the exterior of the cell, or to the periplasmic compartment in Gram-negative bacteria. The sec dependent pathway is the general protein export system that transports newly synthesized proteins into or across the cell membrane. The translocation channel is formed from a conserved trimeric membrane protein complex, called the Sec61/SecY complex. The twin-arginine translocation (Tat) pathway is another protein transport system that transports folded proteins in bacteria, archaea, and chloroplasts. Many Tat systems comprise three functionally different membrane proteins, TatA, TatB, and TatC, but TatA and TatE seem to have overlapping functions, with TatA having by far the more important role.

Genes:
  ffs (FE251_00855): signal recognition particle 4.5S RNA [K01983]
  secA (FE251_03295): preprotein translocase subunit SecA [K03070; EC 7.4.2.8]
  secD (FE251_08290): preprotein translocase subunit SecD [K03072]
  secE (FE251_13400): preprotein translocase subunit SecE [K03073]
  secF (FE251_08285): preprotein translocase subunit SecF [K03074]
  secG (FE251_07970): preprotein translocase subunit SecG [K03075]
  secY (FE251_13235): preprotein translocase subunit SecY [K03076]
  lepB (FE251_04915): signal peptidase I [K03100; EC 3.4.21.89]
  lspA (FE251_05390): signal peptidase II [K03101; EC 3.4.23.36]
  FE251_04825: signal recognition particle protein [K03106; EC 3.6.5.4]
  ftsY (FE251_04805): fused signal recognition particle receptor [K03110]
  tatA (FE251_04340): sec-independent protein translocase protein TatA [K03116]
  tatA (FE251_07295): sec-independent protein translocase protein TatA [K03116]
  tatA (FE251_10165): sec-independent protein translocase protein TatA [K03116]
  tatC (FE251_04335): sec-independent protein translocase protein TatC [K03118]
  tatC (FE251_07300): sec-independent protein translocase protein TatC [K03118]
  tatC (FE251_10170): sec-independent protein translocase protein TatC [K03118]
  yajC (FE251_08295): preprotein translocase subunit YajC [K03210]
  yidC (FE251_15340): YidC/Oxa1 family membrane protein insertase [K03217]
  FE251_01750: signal peptidase I [K13280; EC 3.4.21.89]
  FE251_11780: signal peptidase I [K13280; EC 3.4.21.89]
  FE251_13125: signal peptidase I [K13280; EC 3.4.21.89]
